# RNA degradation - Billgrantia diversa
KEGG pathway hamc03018
Organism: Billgrantia diversa (Prokaryotes > Bacteria > other Gammaproteobacteria > Billgrantia)
The steps and any description are KEGG's general ones. This genome's genes are matched to them by orthology.
Class: Genetic Information Processing > Folding, sorting and degradation

The correct processing, quality control and turnover of cellular RNA molecules are critical to many aspects in the expression of genetic information. In eukaryotes, two major pathways of mRNA decay exist and both pathways are initiated by poly(A) shortening of the mRNA. In the 5' to 3' pathway, this is followed by decapping which then permits the 5' to 3' exonucleolytic degradation of transcripts. In the 3' to 5' pathway, the exosome, a large multisubunit complex, plays a key role. The exosome exists in archaeal cells, too. In bacteria, endoribonuclease E, a key enzyme involved in RNA decay and processing, organizes a protein complex called degradosome. RNase E or R interacts with the phosphate-dependent exoribonuclease polynucleotide phosphorylase, DEAD-box helicases, and additional factors in the RNA-degrading complex.

[Genes]
HNO52_15000: RNA pyrophosphohydrolase [K08311; EC 3.6.1.-]
rne (HNO52_07770): (GenBank) ribonuclease E [K08300; EC 3.1.26.12]
rhlB (HNO52_08035): (GenBank) ATP-dependent RNA helicase RhlB [K03732; EC 5.6.2.7]
eno (HNO52_00500): (GenBank) phosphopyruvate hydratase [K01689; EC 4.2.1.11]
eno (HNO52_02860): (GenBank) phosphopyruvate hydratase [K01689; EC 4.2.1.11]
pnp (HNO52_19580): (GenBank) polyribonucleotide nucleotidyltransferase [K00962; EC 2.7.7.8]
HNO52_09525: DEAD/DEAH box helicase [K11927; EC 5.6.2.7]
rnr (HNO52_04525): (GenBank) ribonuclease R [K12573; EC 3.1.13.1]
HNO52_06070: DEAD/DEAH box helicase [K05592; EC 5.6.2.7]
HNO52_08970: RecQ family ATP-dependent DNA helicase [K03654; EC 5.6.2.4]
rho (HNO52_02670): (GenBank) transcription termination factor Rho [K03628]
HNO52_09275: ribonuclease J [K12574; EC 3.1.-.-]
dnaK (HNO52_19700): (GenBank) molecular chaperone DnaK [K04043]
groL (HNO52_00975): (GenBank) chaperonin GroEL [K04077; EC 5.6.1.7]
groL (HNO52_08930): (GenBank) chaperonin GroEL [K04077; EC 5.6.1.7]
hfq (HNO52_14670): (GenBank) RNA chaperone Hfq [K03666]
pcnB (HNO52_19550): (GenBank) polynucleotide adenylyltransferase PcnB [K00970; EC 2.7.7.19]
